UMP biosynthesis via de novo pathway in Candidatus Methylomirabilis limnetica

Class: Pyrimidine metabolism. Proteins placed by automatic annotation (unreviewed entries).

Sub-pathway: (S)-dihydroorotate from bicarbonate
Step 1 of 3: carbamoyl-phosphate synthase (glutamine-hydrolyzing) (EC 6.3.5.5); glutaminase (EC 3.5.1.2). Genes: carA (CLG94_07365, A0A2T4TWU9)
  hydrogencarbonate + L-glutamine + 2 ATP + H2O = carbamoyl phosphate + L-glutamate + 2 ADP + phosphate + 2 H(+) [RHEA:18633]
  L-glutamine + H2O = L-glutamate + NH4(+) [RHEA:15889]
Step 1 of 3: carbamoyl-phosphate synthase (glutamine-hydrolyzing) (EC 6.3.5.5); carbamoyl-phosphate synthase (ammonia) (EC 6.3.4.16). Genes: carB (CLG94_07350, A0A2T4TWU8)
  hydrogencarbonate + L-glutamine + 2 ATP + H2O = carbamoyl phosphate + L-glutamate + 2 ADP + phosphate + 2 H(+) [RHEA:18633]
  hydrogencarbonate + NH4(+) + 2 ATP = carbamoyl phosphate + 2 ADP + phosphate + 2 H(+) [RHEA:18029]
Step 2 of 3: aspartate carbamoyltransferase (EC 2.1.3.2). Genes: pyrB (CLG94_07375, A0A2T4TWV6)
  carbamoyl phosphate + L-aspartate = N-carbamoyl-L-aspartate + phosphate + H(+) [RHEA:20013]
Step 3 of 3: dihydroorotase (EC 3.5.2.3). Genes: pyrC (CLG94_07370, A0A2T4TWV2)
  (S)-dihydroorotate + H2O = N-carbamoyl-L-aspartate + H(+) [RHEA:24296]

Sub-pathway: UMP from orotate
Step 1 of 2: orotate phosphoribosyltransferase (EC 2.4.2.10). Genes: pyrE (CLG94_06565, A0A2T4TXV2), pyrE (CLG94_01850, A0A2T4U0Y5)
  orotidine 5'-phosphate + diphosphate = orotate + 5-phospho-alpha-D-ribose 1-diphosphate [RHEA:10380]
Step 2 of 2: orotidine-5'-phosphate decarboxylase (EC 4.1.1.23). Genes: pyrF (CLG94_10665, A0A2T4TVM2)
  orotidine 5'-phosphate + H(+) = UMP + CO2 [RHEA:11596]

Not placed at a step:
Member. Genes: pyrD (CLG94_07330, A0A2T4TWT9)
  (S)-dihydroorotate + A = orotate + AH2 [RHEA:18073]
Other members. Genes: pyrK (CLG94_07345, A0A2T4TWW5)
